A KEGG organism pathway
Organism: Neofusicoccum parvum (Eukaryotes > Fungi > Ascomycetes > Dothideomycetes)
The steps and any description are KEGG's general ones. This genome's genes are matched to them by orthology.

## Reactions
* 5-Oxopentanoate <=> Glutarate. 5-Oxopentanoate + NAD+ + H2O <=> Glutarate + NADH + H+ (R02401, EC 1.2.1.20). Catalysed by succinate-semialdehyde dehydrogenase / glutarate-semialdehyde dehydrogenase: UCRNP2_2203.
* Glutaryl-CoA => Crotonoyl-CoA. Glutaryl-CoA + Electron-transferring flavoprotein <=> Crotonoyl-CoA + Reduced electron-transferring flavoprotein + CO2 (R02488, EC 1.3.8.6). Catalysed by glutaryl-CoA dehydrogenase: UCRNP2_3692.
* Crotonoyl-CoA => (S)-3-Hydroxybutanoyl-CoA. (S)-3-Hydroxybutanoyl-CoA <=> Crotonoyl-CoA + H2O (R03026, EC 4.2.1.17). Catalysed by enoyl-CoA hydratase: UCRNP2_4123, UCRNP2_3213.
* Acetoacetyl-CoA => Acetyl-CoA. 2 Acetyl-CoA <=> CoA + Acetoacetyl-CoA (R00238, EC 2.3.1.9). Catalysed by acetyl-CoA C-acetyltransferase: UCRNP2_19, UCRNP2_76, UCRNP2_9563.
* [Dihydrolipoyllysine-residue succinyltransferase] S-glutaryldihydrolipoyllysine => Glutaryl-CoA. Glutaryl-CoA + Enzyme N6-(dihydrolipoyl)lysine <=> CoA + [Dihydrolipoyllysine-residue succinyltransferase] S-glutaryldihydrolipoyllysine (R02571, EC 2.3.1.61). Catalysed by 2-oxoglutarate dehydrogenase E2 component (dihydrolipoamide succinyltransferase): UCRNP2_5117.
* Enzyme N6-(dihydrolipoyl)lysine => Enzyme N6-(lipoyl)lysine. Enzyme N6-(dihydrolipoyl)lysine + NAD+ <=> Enzyme N6-(lipoyl)lysine + NADH + H+ (R07618, EC 1.8.1.4). Catalysed by dihydrolipoyl dehydrogenase: UCRNP2_4949.
* L-Lysine => N6-(L-1,3-Dicarboxypropyl)-L-lysine. N6-(L-1,3-Dicarboxypropyl)-L-lysine + NAD+ + H2O <=> L-Lysine + 2-Oxoglutarate + NADH + H+ (R00715, EC 1.5.1.7). Catalysed by saccharopine dehydrogenase (NAD+, L-lysine forming): UCRNP2_8755.
* N6-(L-1,3-Dicarboxypropyl)-L-lysine <=> L-2-Aminoadipate 6-semialdehyde. N6-(L-1,3-Dicarboxypropyl)-L-lysine + NADP+ + H2O <=> L-Glutamate + L-2-Aminoadipate 6-semialdehyde + NADPH + H+ (R02315, EC 1.5.1.10). Catalysed by saccharopine dehydrogenase (NADP+, L-glutamate forming): UCRNP2_5529.
* L-Pipecolate => (S)-2,3,4,5-Tetrahydropyridine-2-carboxylate. L-Pipecolate + Oxygen <=> (S)-2,3,4,5-Tetrahydropyridine-2-carboxylate + Hydrogen peroxide (R02204, EC 1.5.3.7). Catalysed by sarcosine oxidase / L-pipecolate oxidase: UCRNP2_6276, UCRNP2_10083, UCRNP2_8442, UCRNP2_9458.
* Protein lysine => Protein N6-methyl-L-lysine. Protein lysine + S-Adenosyl-L-methionine <=> Protein N6-methyl-L-lysine + S-Adenosyl-L-homocysteine (R03875, EC 2.1.1.354, 2.1.1.355, 2.1.1.360). Catalysed by [histone H3]-lysine4 N-trimethyltransferase ASH1L: UCRNP2_7239; [histone H3]-lysine9 N-trimethyltransferase SUV39H: UCRNP2_4835; [histone H3]-lysine4 N-trimethyltransferase SETD1: UCRNP2_10139; [histone H3]-lysine79 N-trimethyltransferase: UCRNP2_8424.
* Protein N6-methyl-L-lysine => Protein N6,N6-dimethyl-L-lysine. S-Adenosyl-L-methionine + Protein N6-methyl-L-lysine <=> S-Adenosyl-L-homocysteine + Protein N6,N6-dimethyl-L-lysine (R04866, EC 2.1.1.354, 2.1.1.355, 2.1.1.360, 2.1.1.362). Catalysed by [histone H3]-lysine4 N-trimethyltransferase ASH1L: UCRNP2_7239; [histone H3]-lysine9 N-trimethyltransferase SUV39H: UCRNP2_4835; [histone H3]-lysine4 N-trimethyltransferase SETD1: UCRNP2_10139; [histone H3]-lysine79 N-trimethyltransferase: UCRNP2_8424; [histone H4]-N-methyl-L-lysine20 N-methyltransferase: UCRNP2_2977.
* Protein N6,N6-dimethyl-L-lysine => Protein N6,N6,N6-trimethyl-L-lysine. S-Adenosyl-L-methionine + Protein N6,N6-dimethyl-L-lysine <=> S-Adenosyl-L-homocysteine + Protein N6,N6,N6-trimethyl-L-lysine (R04867, EC 2.1.1.354, 2.1.1.355, 2.1.1.360). Catalysed by [histone H3]-lysine4 N-trimethyltransferase ASH1L: UCRNP2_7239; [histone H3]-lysine9 N-trimethyltransferase SUV39H: UCRNP2_4835; [histone H3]-lysine4 N-trimethyltransferase SETD1: UCRNP2_10139; [histone H3]-lysine79 N-trimethyltransferase: UCRNP2_8424.
* 4-Trimethylammoniobutanal => 4-Trimethylammoniobutanoate. 4-Trimethylammoniobutanal + NAD+ + H2O <=> 4-Trimethylammoniobutanoate + NADH + H+ (R03283, EC 1.2.1.3). Catalysed by aldehyde dehydrogenase (NAD+): UCRNP2_9058, UCRNP2_8024, UCRNP2_1208, UCRNP2_7353, UCRNP2_324, UCRNP2_4374.
* 4-Trimethylammoniobutanoate => Carnitine. 4-Trimethylammoniobutanoate + 2-Oxoglutarate + Oxygen <=> Carnitine + Succinate + CO2 (R02397, EC 1.14.11.1). Catalysed by gamma-butyrobetaine dioxygenase: UCRNP2_7647.

Name of this pathway: Lysine degradation - Neofusicoccum parvum
KEGG pathway npa00310
Class: Metabolism > Amino acid metabolism
